Urea degradation in Advenella kashmirensis WT001

Class: Nitrogen metabolism. Proteins placed by automatic annotation (unreviewed entries).

Sub-pathway: CO(2) and NH(3) from urea (urease route)
Step 1 of 1: urease (EC 3.5.1.5). Genes: ureA (TKWG_07845, I3UAE2), ureC (TKWG_07855, I3UAE4), ureA (TKWG_12830, I3UCG6), ureB (TKWG_12840, I3UCG8)
  urea + 2 H2O + H(+) = hydrogencarbonate + 2 NH4(+) [RHEA:20557]

Not placed at a step:
Other members. Genes: ureC (TKWG_12845, I3UCG9), ureC (TKWG_12850, I3UCH0)
